Reactions with no subsystem in unclassified Lachnospiraceae (metagenomic species pangenome msp_1478) (part 2 of 2)
Subsystem of Gut microbiome atlas model msp_1478, a genome-scale metabolic model of unclassified Lachnospiraceae (metagenomic species pangenome msp_1478). It holds 313 reactions.

- ATP + N-Acyl-D-mannosamine → ADP + N-Acyl-D-mannosamine 6-phosphate in the cytosol. ATP:N-acyl-D-mannosamine 6-phosphotransferase (EC 2.7.1.60), no gene assigned.
- N-Acyl-D-mannosamine 6-phosphate ⇌ N-Acyl-D-glucosamine 6-phosphate in the cytosol. N-Acyl-D-glucosamine 6-phosphate 2-epimerase (EC 5.1.3.9), no gene assigned.
- S-Adenosyl-L-methionine + DNA adenine → S-Adenosyl-homocysteine + H+ + DNA 6-methylaminopurine in the cytosol. rxn06285 (EC 2.1.1.72), no gene assigned.
- S-Adenosyl-L-methionine + Phospholipid olefinic fatty acid → S-Adenosyl-homocysteine + H+ + Phospholipid cyclopropane fatty acid in the cytosol. S-Adenosyl-L-methionine:unsaturated-phospholipid methyltransferase (EC 2.1.1.79), no gene assigned.
- H2O + S-(2-Hydroxyacyl)glutathione → GSH + 2-Hydroxy carboxylate in the cytosol. S-(2-Hydroxyacyl)glutathione hydrolase (EC 3.1.2.6), no gene assigned.
- H2O + N-Substituted aminoacyl-tRNA → H+ + tRNA + N-Substituted amino acid in the cytosol. Aminoacyl-tRNA aminoacylhydrolase (EC 3.1.1.29), no gene assigned.
- H2O + DGDG → Galactose + MGDG in the cytosol. Digalactosyl-diacylglycerol galactohydrolase (EC 3.2.1.22), no gene assigned.
- H2O + GM1 → Galactose + GM2 in the cytosol. D-Galactosyl-N-acetyl-D-galactosaminyl-(N-acetylneuraminyl)-D- (EC 3.2.1.23), no gene assigned.
- UDP-glucose + 1,2-Diacyl-3-O-(alpha-D-glucopyranosyl)-sn-glycerol ⇌ UDP + Glcalpha1->2Glcalpha1->3acyl2Gro in the cytosol. UDP-glucose:1,2-diacyl-3-O-(alpha-D-glucopyranosyl)-sn-glycerol (EC 2.4.1.208), no gene assigned.
- cis-3-Chloro-2-propene-1-ol → 2 H+ + cis-3-Chloroallyl aldehyde in the cytosol. rxn06889 (EC 1.1.1.1), no gene assigned.
- 2 H+ + O2- + Reduced rubredoxin ⇌ H2O2 + Oxidized rubredoxin in the cytosol. rubredoxin:superoxide oxidoreductase (EC 1.15.1.2), no gene assigned.
- H2O + H+ + N-Carbamoyl-L-amino acid ⇌ CO2 + NH3 + L-Amino acid in the cytosol. N-carbamoyl-L-amino acid amidohydrolase (EC 3.5.1.87), no gene assigned.
- H2O + Amide → NH3 + Carboxylic acid in the cytosol. rxn07056 (EC 3.5.1.1, 3.5.1.2, 3.5.1.3, 3.5.1.4, 3.5.1.5, 3.5.1.6, 3.5.1.12, 3.5.1.19, 3.5.1.20, 3.5.1.29, 3.5.1.30, 3.5.1.35, 3.5.1.38, 3.5.1.42, 3.5.1.43, 3.5.1.44), no gene assigned.
- NH3 + Amide → H2O + H+ + Amidines in the cytosol. rxn07059 (EC 3.5.3.5, 3.5.3.6, 3.5.3.9, 3.5.3.12, 3.5.3.13), no gene assigned.
- 2 GTP ⇌ 2 PPi + cdiGMP in the cytosol. rxn07846 (EC 4.6.1.-), no gene assigned.
- H2O + cdiGMP ⇌ 5'-Phosphoguanylyl(3'->5')guanosine in the cytosol. cyclic bis(3->5')diguanylate 3-guanylylhydrolase (EC 3.1.4.52), no gene assigned.
- NADPH + H+ + 3-oxo-cis-dodec-5-enoyl-[acyl-carrier protein] → NADP + (R)-3-hydroxy-cis-dodec-5-enoyl-[acyl-carrier protein] in the cytosol. 3-oxoacyl-[acyl-carrier-protein] reductase (n-C12:1) (EC 1.1.1.100), no gene assigned.
- NADPH + H+ + 3-oxo-cis-myristol-7-eoyl-[acyl-carrier protein] → NADP + (R)-3-hydroxy-cis-myristol-7-eoyl-[acyl-carrier protein] in the cytosol. 3-oxoacyl-[acyl-carrier-protein] reductase (n-C14:1) (EC 1.1.1.100), no gene assigned.
- NADPH + H+ + 3-oxo-cis-palm-9-eoyl-[acyl-carrier protein] → NADP + (R)-3-hydroxy-cis-palm-9-eoyl-[acyl-carrier protein] in the cytosol. 3-oxoacyl-[acyl-carrier-protein] reductase (n-C16:1) (EC 1.1.1.100), no gene assigned.
- NADPH + H+ + 3-Oxooctadecanoyl-[acyl-carrier protein] → NADP + R-3-Hydroxyoctadecanoyl-acyl-carrierprotein- in the cytosol. 3-oxoacyl-[acyl-carrier-protein] reductase (n-C18:0) (EC 1.1.1.100), no gene assigned.
- NADPH + H+ + 3-oxo-cis-vacc-11-enoyl-[acyl-carrier protein] → NADP + (R)-3-hydroxy-cis-vacc-11-enoyl-[acyl-carrier protein] in the cytosol. 3-oxoacyl-[acyl-carrier-protein] reductase (n-C18:1) (EC 1.1.1.100), no gene assigned.
- NADPH + H+ + Acetoacetyl-ACP → NADP + (R)-3-Hydroxyacyl-[acyl-carrier protein] in the cytosol. 3-oxoacyl-[acyl-carrier-protein] reductase (n-C4:0) (EC 1.1.1.100), no gene assigned.
- S-Adenosyl-L-methionine + S + Dethiobiotin → L-Methionine + H+ + BIOT + 5'-Deoxyadenosine in the cytosol. Biotin synthase (EC 2.8.1.6), no gene assigned.
- 2 S-Adenosyl-L-methionine + phosphatidylethanolamine dihexadec-9enoyl → 2 S-Adenosyl-homocysteine + 3 H+ + cyclopropane phosphatidylethanolamine dihexadec-9,10-cyclo-anoyl in the cytosol. cyclopropane fatty acid synthase (Phosphatidylethanolamine, n-C16:0) (EC 2.1.1.79), no gene assigned.
- 2 S-Adenosyl-L-methionine + Phosphatidylglycerol dihexadec-9-enoyl → 2 S-Adenosyl-homocysteine + 2 H+ + cyclopropane phosphatidylglycerol dihexadec-9,10-cyclo-anoyl in the cytosol. cyclopropane fatty acid synthase (Phosphatidylglycerol, n-C16:0) (EC 2.1.1.79), no gene assigned.
- 2 S-Adenosyl-L-methionine + phosphatidylethanolamine dioctadec-11-enoyl → 2 S-Adenosyl-homocysteine + 3 H+ + cyclopropane phosphatidylethanolamine dioctadec-11,12-cyclo-anoyl in the cytosol. cyclopropane fatty acid synthase (Phosphatidylethanolamine, n-C18:0) (EC 2.1.1.79), no gene assigned.
- 2 S-Adenosyl-L-methionine + Phosphatidylglycerol dioctadec-11-enoyl → 2 S-Adenosyl-homocysteine + 2 H+ + cyclopropane phosphatidylglycerol dioctadec-11,12-cyclo-anoyl in the cytosol. cyclopropane fatty acid synthase (Phosphatidylglycerol, n-C18:0) (EC 2.1.1.79), no gene assigned.
- NADH + H+ + trans-3-cis-5-dodecenoyl-[acyl-carrier protein] → NAD + cis-dodec-5-enoyl-[acyl-carrier protein] in the cytosol. enoyl-[acyl-carrier-protein] reductase (NADH) (n-C12:1) (EC 1.3.1.9), no gene assigned.
- NADH + H+ + trans-3-cis-7-myristoleoyl-[acyl-carrier protein] → NAD + Tetradecenoyl-ACP in the cytosol. enoyl-[acyl-carrier-protein] reductase (NADH) (n-C14:1) (EC 1.3.1.9), no gene assigned.
- Tetradecenoyl-ACP + 1-tetradec-7-enoyl-sn-glycerol 3-phosphate ⇌ ACP + 1,2-ditetradec-7-enoyl-sn-glycerol 3-phosphate in the cytosol. 1-tetradec-7-enoyl-sn-glycerol 3-phosphate O-acyltransferase (n-C14:1) (EC 2.3.1.51), no gene assigned.
- Octadecenoyl-ACP + 1-octadec-11-enoyl-sn-glycerol 3-phosphate ⇌ ACP + 1,2-dioctadec-11-enoyl-sn-glycerol 3-phosphate in the cytosol. 1-octadec-7-enoyl-sn-glycerol 3-phosphate O-acyltransferase (n-C18:1) (EC 2.3.1.51), no gene assigned.
- Glycerol-3-phosphate + Tetradecenoyl-ACP ⇌ ACP + 1-tetradec-7-enoyl-sn-glycerol 3-phosphate in the cytosol. glycerol-3-phosphate acyltransferase (C14:1) (EC 2.3.1.15), no gene assigned.
- Glycerol-3-phosphate + Octadecenoyl-ACP ⇌ ACP + 1-octadec-11-enoyl-sn-glycerol 3-phosphate in the cytosol. glycerol-3-phosphate acyltransferase (C18:1) (EC 2.3.1.15), no gene assigned.
- H2O + 1-octadec-11-enoyl-sn-glycerol 3-phosphate → H+ + Glycerol-3-phosphate + octadecenoate in the cytosol. Lysophospholipase L1 (2-acylglycerophosphotidate, n-C18:1) (periplasm) (EC 3.1.1.5), no gene assigned.
- Glycerol-3-phosphate + 0.1 Palmitoyl-CoA + 0.03 strcoa + 0.03 Myristoyl-CoA + 0.07 fa11coa + 0.17 fa12coa + 0.01 fa1coa + 0.2 fa3coa + 0.34 fa4coa + 0.05 fa6coa ⇌ CoA + 0.01 1ag3p_BS in the cytosol. G3POA_BS (EC 2.3.1.15), no gene assigned.
- Glycerol-3-phosphate + 0.1 Palmitoyl-CoA + 0.03 strcoa + 0.03 Myristoyl-CoA + 0.07 Iso-C17:0 CoA + 0.17 Anteiso-C17:0 CoA + 0.01 Iso-C14:0 CoA + 0.2 Iso-C15:0 CoA + 0.34 Anteiso-C15:0 CoA + 0.05 Iso-C16:0 CoA ⇌ CoA + 0.01 1ag3p_BS in the cytosol. glycerol-3-phosphate O-acyltransferase (EC 2.3.1.15), no gene assigned.
- Glycerol-3-phosphate + Dodecanoyl-ACP → ACP + 1-dodecanoyl-sn-glycerol 3-phosphate in the cytosol. glycerol-3-phosphate acyltransferase (C12:0) (EC 2.3.1.15), no gene assigned.
- Dodecanoyl-ACP + 1-dodecanoyl-sn-glycerol 3-phosphate → ACP + 1,2-didodecanoyl-sn-glycerol 3-phosphate in the cytosol. 1-tetradecanoyl-sn-glycerol 3-phosphate O-acyltransferase (n-C12:0) (EC 2.3.1.51), no gene assigned.
- H2O + 1-dodecanoyl-sn-glycerol 3-phosphate → H+ + Glycerol-3-phosphate + ddca in the cytosol. Lysophospholipase L1 (2-acylglycerophosphotidate, n-C12:0) (periplasm) (EC 3.1.1.5), no gene assigned.
- Glycerol-3-phosphate + Myristoyl-ACP → ACP + 1-tetradecanoyl-sn-glycerol 3-phosphate in the cytosol. glycerol-3-phosphate acyltransferase (C14:0) (EC 2.3.1.15), no gene assigned.
- Myristoyl-ACP + 1-tetradecanoyl-sn-glycerol 3-phosphate → ACP + 1,2-ditetradecanoyl-sn-glycerol 3-phosphate in the cytosol. 1-tetradecanoyl-sn-glycerol 3-phosphate O-acyltransferase (n-C14:0) (EC 2.3.1.51), no gene assigned.
- H2O + 1-tetradecanoyl-sn-glycerol 3-phosphate → H+ + Glycerol-3-phosphate + Myristic acid in the cytosol. Lysophospholipase L1 (2-acylglycerophosphotidate, n-C14:0) (periplasm) (EC 3.1.1.5), no gene assigned.
- Glycerol-3-phosphate + Palmitoyl-ACP → ACP + 1-hexadecanoyl-sn-glycerol 3-phosphate in the cytosol. glycerol-3-phosphate acyltransferase (C16:0) (EC 2.3.1.15), no gene assigned.
- Palmitoyl-ACP + 1-hexadecanoyl-sn-glycerol 3-phosphate → ACP + 1,2-dihexadecanoyl-sn-glycerol 3-phosphate in the cytosol. 1-hexadecanoyl-sn-glycerol 3-phosphate O-acyltransferase (n-C16:0) (EC 2.3.1.51), no gene assigned.
- H2O + 1-hexadecanoyl-sn-glycerol 3-phosphate → H+ + Glycerol-3-phosphate + Palmitate in the cytosol. Lysophospholipase L1 (2-acylglycerophosphotidate, n-C16:0) (periplasm) (EC 3.1.1.5), no gene assigned.
- Glycerol-3-phosphate + Hexadecenoyl-ACP → ACP + 1-hexadec-9-enoyl-sn-glycerol 3-phosphate in the cytosol. glycerol-3-phosphate acyltransferase (C16:1) (EC 2.3.1.15), no gene assigned.
- Hexadecenoyl-ACP + 1-hexadec-9-enoyl-sn-glycerol 3-phosphate → ACP + 1,2-dihexadec-9-enoyl-sn-glycerol 3-phosphate in the cytosol. 1-hexadec-7-enoyl-sn-glycerol 3-phosphate O-acyltransferase (n-C16:1) (EC 2.3.1.51), no gene assigned.
- H2O + 1-hexadec-9-enoyl-sn-glycerol 3-phosphate → H+ + Glycerol-3-phosphate + hexadecenoate in the cytosol. Lysophospholipase L1 (2-acylglycerophosphotidate, n-C16:1) (periplasm) (EC 3.1.1.5), no gene assigned.
- Glycerol-3-phosphate + Octadecanoyl-ACP → ACP + 1-octadecanoyl-sn-glycerol 3-phosphate in the cytosol. glycerol-3-phosphate acyltransferase (C18:0) (EC 2.3.1.15), no gene assigned.
- Octadecanoyl-ACP + 1-octadecanoyl-sn-glycerol 3-phosphate → ACP + 1,2-dioctadecanoyl-sn-glycerol 3-phosphate in the cytosol. 1-octadecanoyl-sn-glycerol 3-phosphate O-acyltransferase (n-C18:0) (EC 2.3.1.51), no gene assigned.
- H2O + 1-octadecanoyl-sn-glycerol 3-phosphate → H+ + Glycerol-3-phosphate + ocdca in the cytosol. Lysophospholipase L1 (2-acylglycerophosphotidate, n-C18:0) (periplasm) (EC 3.1.1.5), no gene assigned.
- Glycerol-3-phosphate + Palmitoyl-CoA → CoA + 1-hexadecanoyl-sn-glycerol 3-phosphate in the cytosol. palmitoyl-glycerol-3-phosphate O-acyltransferase (EC 2.3.1.15), no gene assigned.
- Palmitoyl-CoA + 1-hexadecanoyl-sn-glycerol 3-phosphate → CoA + 1,2-dihexadecanoyl-sn-glycerol 3-phosphate in the cytosol. palmitoyl-1-acylglycerol-3-phosphate O-acyltransferase (EC 2.3.1.51), no gene assigned.
- Glycerol-3-phosphate + Myristoyl-CoA → CoA + 1-tetradecanoyl-sn-glycerol 3-phosphate in the cytosol. myristoyl-glycerol-3-phosphate O-acyltransferase (EC 2.3.1.15), no gene assigned.
- Myristoyl-CoA + 1-tetradecanoyl-sn-glycerol 3-phosphate → CoA + 1,2-ditetradecanoyl-sn-glycerol 3-phosphate in the cytosol. myristoyl-1-acylglycerol-3-phosphate O-acyltransferase (EC 2.3.1.51), no gene assigned.
- Glycerol-3-phosphate + fa11coa → CoA + 1-isoheptadecanoyl-sn-glycerol 3-phosphate in the cytosol. isoheptadecanoyl-glycerol-3-phosphate O-acyltransferase (EC 2.3.1.15), no gene assigned.
- fa11coa + 1-isoheptadecanoyl-sn-glycerol 3-phosphate → CoA + 1,2-diisoheptadecanoyl-sn-glycerol 3-phosphate in the cytosol. isoheptadecanoyl-1-acylglycerol-3-phosphate O-acyltransferase (EC 2.3.1.51), no gene assigned.
- Glycerol-3-phosphate + fa12coa → CoA + 1-anteisoheptadecanoyl-sn-glycerol 3-phosphate in the cytosol. anteisoheptadecanoyl-glycerol-3-phosphate O-acyltransferase (EC 2.3.1.15), no gene assigned.
- fa12coa + 1-anteisoheptadecanoyl-sn-glycerol 3-phosphate → CoA + 1,2-dianteisoheptadecanoyl-sn-glycerol 3-phosphate in the cytosol. anteisoheptadecanoyl-1-acylglycerol-3-phosphate O-acyltransferase (EC 2.3.1.51), no gene assigned.
- Glycerol-3-phosphate + fa1coa → CoA + 1-isotetradecanoyl-sn-glycerol 3-phosphate in the cytosol. isotetradecanoyl-glycerol-3-phosphate O-acyltransferase (EC 2.3.1.15), no gene assigned.
- fa1coa + 1-isotetradecanoyl-sn-glycerol 3-phosphate → CoA + 1,2-diisotetradecanoyl-sn-glycerol 3-phosphate in the cytosol. isotetradecanoyl-1-acylglycerol-3-phosphate O-acyltransferase (EC 2.3.1.51), no gene assigned.
- Glycerol-3-phosphate + fa3coa → CoA + 1-isopentadecanoyl-sn-glycerol 3-phosphate in the cytosol. isopentadecanoyl-glycerol-3-phosphate O-acyltransferase (EC 2.3.1.15), no gene assigned.
- fa3coa + 1-isopentadecanoyl-sn-glycerol 3-phosphate → CoA + 1,2-diisopentadecanoyl-sn-glycerol 3-phosphate in the cytosol. isopentadecanoyl-1-acylglycerol-3-phosphate O-acyltransferase (EC 2.3.1.51), no gene assigned.
- Glycerol-3-phosphate + fa4coa → CoA + 1-anteisopentadecanoyl-sn-glycerol 3-phosphate in the cytosol. anteisopentadecanoyl-glycerol-3-phosphate O-acyltransferase (EC 2.3.1.15), no gene assigned.
- fa4coa + 1-anteisopentadecanoyl-sn-glycerol 3-phosphate → CoA + 1,2-dianteisopentadecanoyl-sn-glycerol 3-phosphate in the cytosol. anteisopentadecanoyl-1-acylglycerol-3-phosphate O-acyltransferase (EC 2.3.1.51), no gene assigned.
- Glycerol-3-phosphate + fa6coa → CoA + 1-isohexadecanoyl-sn-glycerol 3-phosphate in the cytosol. isohexadecanoyl-glycerol-3-phosphate O-acyltransferase (EC 2.3.1.15), no gene assigned.
- fa6coa + 1-isohexadecanoyl-sn-glycerol 3-phosphate → CoA + 1,2-diisohexadecanoyl-sn-glycerol 3-phosphate in the cytosol. isohexadecanoyl-1-acylglycerol-3-phosphate O-acyltransferase (EC 2.3.1.51), no gene assigned.
- strcoa + 1-octadecanoyl-sn-glycerol 3-phosphate → CoA + 1,2-dioctadecanoyl-sn-glycerol 3-phosphate in the cytosol. stearoyl-1-acylglycerol-3-phosphate O-acyltransferase (EC 2.3.1.51), no gene assigned.
- H2O + 1-tetradec-7-enoyl-sn-glycerol 3-phosphate → H+ + Glycerol-3-phosphate + tetradecenoate in the cytosol. Lysophospholipase L1 (2-acylglycerophosphotidate, n-C14:1) (periplasm) (EC 3.1.1.5), no gene assigned.
- NADH + H+ + trans-3-cis-9-palmitoleoyl-[acyl-carrier protein] → NAD + Hexadecenoyl-ACP in the cytosol. enoyl-[acyl-carrier-protein] reductase (NADH) (n-C16:1) (EC 1.3.1.9), no gene assigned.
- NADH + H+ + trans-octadec-2-enoyl-[acyl-carrier protein] → NAD + Octadecanoyl-ACP in the cytosol. enoyl-[acyl-carrier-protein] reductase (NADH) (n-C18:0) (EC 1.3.1.9), no gene assigned.
- NADH + H+ + trans-3-cis-11-vacceoyl-[acyl-carrier protein] → NAD + Octadecenoyl-ACP in the cytosol. enoyl-[acyl-carrier-protein] reductase (NADH) (n-C18:1) (EC 1.3.1.9), no gene assigned.
- H2O + 1-Acyl-sn-glycero-3-phosphoethanolamine dodecanoyl → H+ + Glycerophosphoethanolamine + ddca in the cytosol. Lysophospholipase L1 (2-acylglycerophosphoethanolamine, n-C12:0) (periplasm) (EC 3.1.1.5), no gene assigned.
- H2O + 1-Acyl-sn-glycero-3-phosphoethanolamine tetradecanoyl → H+ + Glycerophosphoethanolamine + Myristic acid in the cytosol. Lysophospholipase L1 (2-acylglycerophosphoethanolamine, n-C14:0) (periplasm) (EC 3.1.1.5), no gene assigned.
- H2O + 1-Acyl-sn-glycero-3-phosphoethanolamine tetradec-7-enoyl → H+ + Glycerophosphoethanolamine + tetradecenoate in the cytosol. Lysophospholipase L1 (2-acylglycerophosphoethanolamine, n-C14:1) (periplasm) (EC 3.1.1.5), no gene assigned.
- H2O + 1-Acyl-sn-glycero-3-phosphoethanolamine hexadecanoyl → H+ + Palmitate + Glycerophosphoethanolamine in the cytosol. Lysophospholipase L1 (2-acylglycerophosphoethanolamine, n-C16:0) (periplasm) (EC 3.1.1.5), no gene assigned.
- H2O + 1-Acyl-sn-glycero-3-phosphoethanolamine hexadec-9-enoyl → H+ + Glycerophosphoethanolamine + hexadecenoate in the cytosol. Lysophospholipase L1 (2-acylglycerophosphoethanolamine, n-C16:1) (periplasm) (EC 3.1.1.5), no gene assigned.
- H2O + H+ + L-2-Lysophosphatidylethanolamine → Glycerophosphoethanolamine + ocdca in the cytosol. Lysophospholipase L1 (2-acylglycerophosphoethanolamine, n-C18:0) (periplasm) (EC 3.1.1.5), no gene assigned.
- H2O + L-2-Lysophosphatidylethanolamine → H+ + Glycerophosphoethanolamine + octadecenoate in the cytosol. Lysophospholipase L1 (2-acylglycerophosphoethanolamine, n-C18:1) (periplasm) (EC 3.1.1.5), no gene assigned.
- H2O + 1-Acyl-sn-glycero-3-phosphoglycerol dodecanoyl → H+ + ddca + Glycerophosphoglycerol in the cytosol. Lysophospholipase L1 (2-acylglycerophosphoglycerol, n-C12:0) (periplasm) (EC 3.1.1.5), no gene assigned.
- H2O + 1-Acyl-sn-glycero-3-phosphoglycerol tetradecanoyl → H+ + Glycerophosphoglycerol + Myristic acid in the cytosol. Lysophospholipase L1 (2-acylglycerophosphoglycerol, n-C14:0) (periplasm) (EC 3.1.1.5), no gene assigned.
- H2O + 1-Acyl-sn-glycero-3-phosphoglycerol tetradec-7-enoyl → H+ + Glycerophosphoglycerol + tetradecenoate in the cytosol. Lysophospholipase L1 (2-acylglycerophosphoglycerol, n-C14:1) (periplasm) (EC 3.1.1.5), no gene assigned.
- H2O + 1-Acyl-sn-glycero-3-phosphoglycerol hexadecanoyl → H+ + Palmitate + Glycerophosphoglycerol in the cytosol. Lysophospholipase L1 (2-acylglycerophosphoglycerol, n-C16:0) (periplasm) (EC 3.1.1.5), no gene assigned.
- H2O + 1-Acyl-sn-glycero-3-phosphoglycerol hexadec-9-enoyl → H+ + Glycerophosphoglycerol + hexadecenoate in the cytosol. Lysophospholipase L1 (2-acylglycerophosphoglycerol, n-C16:1) (periplasm) (EC 3.1.1.5), no gene assigned.
- H2O + 1-Acyl-sn-glycero-3-phosphoglycerol octadecanoyl → H+ + ocdca + Glycerophosphoglycerol in the cytosol. Lysophospholipase L1 (2-acylglycerophosphoglycerol, n-C18:0) (periplasm) (EC 3.1.1.5), no gene assigned.
- H2O + 1-Acyl-sn-glycero-3-phosphoglycerol octadec-11-enoyl → H+ + Glycerophosphoglycerol + octadecenoate in the cytosol. Lysophospholipase L1 (2-acylglycerophosphoglycerol, n-C18:1) (periplasm) (EC 3.1.1.5), no gene assigned.
- H2O + 2-dodecanoyl-sn-glycerol 3-phosphate → H+ + Glycerol-3-phosphate + ddca in the cytosol. Lysophospholipase L2 (2-acylglycerophosphotidate, n-C12:0) (EC 3.1.1.5), no gene assigned.
- H2O + 2-tetradecanoyl-sn-glycerol 3-phosphate → H+ + Glycerol-3-phosphate + Myristic acid in the cytosol. Lysophospholipase L2 (2-acylglycerophosphotidate, n-C14:0) (EC 3.1.1.5), no gene assigned.
- H2O + 2-tetradec-7-enoyl-sn-glycerol 3-phosphate → H+ + Glycerol-3-phosphate + tetradecenoate in the cytosol. Lysophospholipase L2 (2-acylglycerophosphotidate, n-C14:1) (EC 3.1.1.5), no gene assigned.
- H2O + 2-hexadecanoyl-sn-glycerol 3-phosphate → H+ + Glycerol-3-phosphate + Palmitate in the cytosol. Lysophospholipase L2 (2-acylglycerophosphotidate, n-C16:0) (EC 3.1.1.5), no gene assigned.
- H2O + 2-hexadec-9-enoyl-sn-glycerol 3-phosphate → H+ + Glycerol-3-phosphate + hexadecenoate in the cytosol. Lysophospholipase L2 (2-acylglycerophosphotidate, n-C16:1) (EC 3.1.1.5), no gene assigned.
- H2O + 2-octadecanoyl-sn-glycerol 3-phosphate → H+ + Glycerol-3-phosphate + ocdca in the cytosol. Lysophospholipase L2 (2-acylglycerophosphotidate, n-C18:0) (EC 3.1.1.5), no gene assigned.
- H2O + 2-octadec-11-enoyl-sn-glycerol 3-phosphate → H+ + Glycerol-3-phosphate + octadecenoate in the cytosol. Lysophospholipase L2 (2-acylglycerophosphotidate, n-C18:1) (EC 3.1.1.5), no gene assigned.
- H2O + 2-Acyl-sn-glycero-3-phosphoethanolamine dodecanoyl → H+ + Glycerophosphoethanolamine + ddca in the cytosol. Lysophospholipase L2 (2-acylglycerophosphoethanolamine, n-C12:0) (EC 3.1.1.5), no gene assigned.
- H2O + 2-Acyl-sn-glycero-3-phosphoethanolamine tetradecanoyl → H+ + Glycerophosphoethanolamine + Myristic acid in the cytosol. Lysophospholipase L2 (2-acylglycerophosphoethanolamine, n-C14:0) (EC 3.1.1.5), no gene assigned.
- H2O + 2-Acyl-sn-glycero-3-phosphoethanolamine tetradec-7-enoyl → H+ + Glycerophosphoethanolamine + tetradecenoate in the cytosol. Lysophospholipase L2 (2-acylglycerophosphoethanolamine, n-C14:1) (EC 3.1.1.5), no gene assigned.
- H2O + 2-Acyl-sn-glycero-3-phosphoethanolamine (n-C16:0) → H+ + Palmitate + Glycerophosphoethanolamine in the cytosol. Lysophospholipase L2 (2-acylglycerophosphoethanolamine, n-C16:0) (EC 3.1.1.5), no gene assigned.
- H2O + 2-Acyl-sn-glycero-3-phosphoethanolamine hexadec-9-enoyl → H+ + Glycerophosphoethanolamine + hexadecenoate in the cytosol. Lysophospholipase L2 (2-acylglycerophosphoethanolamine, n-C16:1) (EC 3.1.1.5), no gene assigned.
- H2O + 2-Acyl-sn-glycero-3-phosphoethanolamine (n-C18:0) → H+ + Glycerophosphoethanolamine + ocdca in the cytosol. Lysophospholipase L2 (2-acylglycerophosphoethanolamine, n-C18:0) (EC 3.1.1.5), no gene assigned.
- H2O + 2-Acyl-sn-glycero-3-phosphoethanolamine octadec-11-enoyl → H+ + Glycerophosphoethanolamine + octadecenoate in the cytosol. Lysophospholipase L2 (2-acylglycerophosphoethanolamine, n-C18:1) (EC 3.1.1.5), no gene assigned.
- H2O + 2-Acyl-sn-glycero-3-phosphoglycerol dodecanoyl → H+ + ddca + Glycerophosphoglycerol in the cytosol. Lysophospholipase L2 (2-acylglycerophosphoglycerol, n-C12:0) (EC 3.1.1.5), no gene assigned.
- H2O + 2-Acyl-sn-glycero-3-phosphoglycerol tetradecanoyl → H+ + Glycerophosphoglycerol + Myristic acid in the cytosol. Lysophospholipase L2 (2-acylglycerophosphoglycerol, n-C14:0) (EC 3.1.1.5), no gene assigned.
- H2O + 2-Acyl-sn-glycero-3-phosphoglycerol tetradec-7-enoyl → H+ + Glycerophosphoglycerol + tetradecenoate in the cytosol. Lysophospholipase L2 (2-acylglycerophosphoglycerol, n-C14:1) (EC 3.1.1.5), no gene assigned.
- H2O + 2-Acyl-sn-glycero-3-phosphoglycerol hexadecanoyl → H+ + Palmitate + Glycerophosphoglycerol in the cytosol. Lysophospholipase L2 (2-acylglycerophosphoglycerol, n-C16:0) (EC 3.1.1.5), no gene assigned.
- H2O + 2-Acyl-sn-glycero-3-phosphoglycerol hexadec-9-enoyl → H+ + Glycerophosphoglycerol + hexadecenoate in the cytosol. Lysophospholipase L2 (2-acylglycerophosphoglycerol, n-C16:1) (EC 3.1.1.5), no gene assigned.
- H2O + 2-Acyl-sn-glycero-3-phosphoglycerol octadecanoyl → H+ + ocdca + Glycerophosphoglycerol in the cytosol. Lysophospholipase L2 (2-acylglycerophosphoglycerol, n-C18:0) (EC 3.1.1.5), no gene assigned.
- H2O + 2-Acyl-sn-glycero-3-phosphoglycerol octadec-11-enoyl → H+ + Glycerophosphoglycerol + octadecenoate in the cytosol. Lysophospholipase L2 (2-acylglycerophosphoglycerol, n-C18:1) (EC 3.1.1.5), no gene assigned.
- ATP + L-Lysine + H+ + tRNA(Lys) → PPi + AMP + L-Lysine-tRNA (Lys) in the cytosol. Lysyl-tRNA synthetase (EC 6.1.1.6), no gene assigned.
- H2O + two disacharide linked murein units, pentapeptide crosslinked tetrapeptide (A2pm->D-ala) (middle of chain) ⇌ Ala-Ala + two disacharide linked murein units, tripeptide crosslinked tetrapeptide (A2pm->D-ala) (middle of chain) in the cytosol. murein L,D-carboxypeptidase (murein5px4p) (periplasm) (EC 3.4.17.13), no gene assigned.
- H2O + two linked disacharide pentapeptide murein units (uncrosslinked, middle of chain) ⇌ Ala-Ala + two linked disacharide pentapeptide and tripeptide murein units (uncrosslinked, middle of chain) in the cytosol. murein L,D-carboxypeptidase (murein5p5p) (periplasm) (EC 3.4.17.13), no gene assigned.
- H2O + dIMP → Phosphate + H+ + Deoxyinosine in the cytosol. 5'-nucleotidase (dIMP) (EC 3.1.3.5), no gene assigned.
- H2O + GTP → H+ + Guanosine + Triphosphate in the cytosol. Nucleoside triphosphate tripolyhydrolase (EC 3.1.5.1), no gene assigned.
- 3-phosphoadenylylsulfate + glutaredoxin (reduced) → Adenosine 3-5-bisphosphate + Sulfite + glutaredoxin (oxidized) in the cytosol. phosphoadenylyl-sulfate reductase (glutaredoxin) (EC 1.8.4.8), no gene assigned.
- H2O + Adenosine 3-5-bisphosphate → Phosphate + AMP + H+ in the cytosol. Adenosine 3',5'-bisphosphate 3'(2')-phosphohydrolase (EC 3.1.3.7), no gene assigned.
- ATP + Phosphate + H+ ⇌ ADP + PPi in the cytosol. polyphosphate kinase (EC 2.7.4.1), no gene assigned.
- H2O + UDP-N-acetyl-D-galactosamine → UMP + N-Acetyl-D-galactosamine 1-phosphate in the cytosol. UDP-N-acetyl-D-galactosamine pyrophosphohydrolase (periplasm) (EC 3.6.1.45), no gene assigned.
- H2O + UDP-N-acetylglucosamine → UMP + N-Acetyl-D-glucosamine1-phosphate in the cytosol. UDP-N-acetyl-D-glucosamine pyrophosphohydrolase (periplasm) (EC 3.6.1.45), no gene assigned.
- H2O + UDP-galactose → UMP + D-Galactose 1-phosphate in the cytosol. UDPgalactose pyrophosphohydrolase (EC 3.6.1.45), no gene assigned.
- H2O + UDPglucuronate → UMP + D-Glucuronate 1-phosphate in the cytosol. UDP-D-glucuronate pyrophosphohydrolase (periplasm) (EC 3.6.1.45), no gene assigned.
- Amylose ⇌ Glycogen in the cytosol. 1,4-alpha-glucan branching enzyme (EC 2.4.1.18), no gene assigned.
- Phosphate + H+ + Glycogen ⇌ Glucose-1-phosphate + glycogen(n-1) in the cytosol. cpd00155 phosphorylase (EC 2.4.1.1), no gene assigned.
- Phosphate + H+ + branching glycogen ⇌ Glucose-1-phosphate + glycogen(n-1)branch in the cytosol. glycogen phosphorylase (EC 2.4.1.1), no gene assigned.
- Glycogen ⇌ branching glycogen in the cytosol. 1,4-alpha-glucan branching enzyme (glycogen -> bglycogen) (EC 2.4.1.18), no gene assigned.
- S + Dethiobiotin → 2 H+ + BIOT in the cytosol. biotin synthase (EC 2.8.1.6), no gene assigned.
- AIR → Phosphate + Glycolaldehyde + Toxopyrimidine in the cytosol. 4-amino-5-hydroxymethyl-2-methylpyrimidine synthetase, no gene assigned.
- S-Adenosyl-L-methionine + Cytosine → S-Adenosyl-homocysteine + H+ + 5-Methylcytosine in the cytosol. cytosine 5-methyltransferase (EC 2.1.1.37), no gene assigned.
- 2,3-Dihydroxy-3-methylvalerate → H2O + (R)-2-Oxo-3-methylpentanoate in the cytosol. dihydroxy-acid dehydratase (2,3-dihydroxy-3-methylpentanoate) (EC 4.2.1.9), no gene assigned.
- H2O + 1,4-beta-D-Xylan ⇌ Xylose in the cytosol. xylan 1,4-beta-xylosidase (EC 3.2.1.37), no gene assigned.
- NAD + TTP → NADP + dTDP in the cytosol. NAD kinase (dTTP) (EC 2.7.1.23), no gene assigned.
- 45 CDPglycerol + N-Acetyl-beta-D-mannosaminyl-1,4-N-acetyl-D- glucosaminyldiphosphoundecaprenol → 45 CMP + Prenol-45n teichoic acid in the cytosol. CDP-glycerol:poly(glycerophosphate) glycerophosphotransferase (EC 2.7.8.12), no gene assigned.
- 24 CDPglycerol + Diglucosyl-1,2 dipalmitoylglycerol → 24 CMP + Palmitoyllipoteichoic acid (n=24), linked, unsubstituted in the cytosol. palmitoyl-lipoteichoic acid synthesis (n=24), linked, unsubstituted (EC 2.7.8.12), no gene assigned.
- 24 CDPglycerol + Diglucosyl-1,2 dimyristoylglycerol → 24 CMP + Myristoyllipoteichoic acid (n=24), linked, unsubstituted in the cytosol. myristoyl-lipoteichoic acid synthesis (n=24), linked, unsubstituted (EC 2.7.8.12), no gene assigned.
- 24 CDPglycerol + Diglucosyl-1,2 distearoylglycerol → 24 CMP + Stearoyllipoteichoic acid (n=24), linked, unsubstituted in the cytosol. stearoyl-lipoteichoic acid synthesis (n=24), linked, unsubstituted (EC 2.7.8.12), no gene assigned.
- 24 CDPglycerol + Diglucosyl-1,2 diisoheptadecanoylglycerol → 24 CMP + Isoheptadecanoyllipoteichoic acid (n=24), linked, unsubstituted in the cytosol. isoheptadecanoyl-lipoteichoic acid synthesis (n=24), linked, unsubstituted (EC 2.7.8.12), no gene assigned.
- 24 CDPglycerol + Diglucosyl-1,2 dianteisoheptadecanoylglycerol → 24 CMP + Anteisoheptadecanoyllipoteichoic acid (n=24), linked, unsubstituted in the cytosol. anteisoheptadecanoyl-lipoteichoic acid synthesis (n=24), linked, unsubstituted (EC 2.7.8.12), no gene assigned.
- 24 CDPglycerol + Diglucosyl-1,2 diisotetradecanoylglycerol → 24 CMP + Isotetradecanoyllipoteichoic acid (n=24), linked, unsubstituted in the cytosol. isotetradecanoyl-lipoteichoic acid synthesis (n=24), linked, unsubstituted (EC 2.7.8.12), no gene assigned.
- 24 CDPglycerol + Diglucosyl-1,2 diisopentadecanoylglycerol → 24 CMP + Isopentadecanoyllipoteichoic acid (n=24), linked, unsubstituted in the cytosol. isopentadecanoyl-lipoteichoic acid synthesis (n=24), linked, unsubstituted (EC 2.7.8.12), no gene assigned.
- 24 CDPglycerol + Diglucosyl-1,2 dianteisopentadecanoylglycerol → 24 CMP + Anteisopentadecanoyllipoteichoic acid (n=24), linked, unsubstituted in the cytosol. anteisopentadecanoyl-lipoteichoic acid synthesis (n=24), linked, unsubstituted (EC 2.7.8.12), no gene assigned.
- 24 CDPglycerol + Diglucosyl-1,2 diisohexadecanoylglycerol → 24 CMP + Isohexadecanoyllipoteichoic acid (n=24), linked, unsubstituted in the cytosol. isohexadecanoyl-lipoteichoic acid synthesis (n=24), linked, unsubstituted (EC 2.7.8.12), no gene assigned.
- S-Adenosyl-L-methionine + tRNA guanine → S-Adenosyl-homocysteine + H+ + tRNA containing N1-methylguanine in the cytosol. S-Adenosyl-L-methionine:tRNA (guanine-N1-)-methyltransferase (EC 2.1.1.31), no gene assigned.
- S-Adenosyl-L-methionine + tRNA guanine → S-Adenosyl-homocysteine + tRNA containing N7-methylguanine in the cytosol. S-Adenosyl-L-methionine:tRNA (guanine-N7-)-methyltransferase (EC 2.1.1.33), no gene assigned.
- Fe2+ + Protoporphyrin ⇌ Heme + 2 H+ in the cytosol. ferrochelatase, no gene assigned.
- H2O + Crotonyl-CoA ⇌ 3-Hydroxybutyryl-CoA in the cytosol. 3-Hydroxybutyryl-CoA-hydratase, no gene assigned.
- NAD + 3-Hydroxybutyryl-CoA ⇌ NADH + H+ + Acetoacetyl-CoA in the cytosol. 3-Hydroxybutyryl-CoA-reductase, no gene assigned.
- L-Proline + Ubiquinone-8 → H+ + 1-Pyrroline-5-carboxylate + Ubiquinol-8 in the cytosol. proline oxidase (EC 1.5.1.2), no gene assigned.
- 2 Undecaprenyl-diphospho-N-acetylmuramoyl--N-acetylglucosamine-L-ala-D-glu-meso-2-6-diaminopimeloyl-D-ala-D-ala → 2 H+ + 2 Bactoprenyl diphosphate + two linked disacharide pentapeptide murein units (uncrosslinked, middle of chain) in the cytosol. Peptidoglycan subunit synthesis, no gene assigned.
- ATP + N-Acetyl-D-hexosamine ⇌ ADP + N-Acetyl-alpha-D-hexosamine 1-phosphate in the cytosol. ATP:N-acetyl-D-hexosamine 1-phosphotransferase (EC 2.7.1.162), no gene assigned.
- AMP + Cytochrome c3+ + Selenite → 2 H+ + Cytochrome c2+ + Adenylylselenate in the cytosol. AMP,sulfite:(acceptor) oxidoreductase (EC 1.8.99.2), no gene assigned.
- 2 Cytochrome c2+ + Adenylylselenate → AMP + 2 Cytochrome c3+ + Selenite in the cytosol. AMP,sulfite:(acceptor) oxidoreductase (EC 1.8.99.2), no gene assigned.
- ATP + Protein tyrosine → ADP + Protein tyrosine phosphate in the cytosol. ATP:[protein]-L-tyrosine O-phosphotransferase (receptor-type) (EC 2.7.10.1, 2.7.10.2, 2.7.12.1, 2.7.12.2), no gene assigned.
- H2O + Protein tyrosine phosphate → Phosphate + H+ + Protein tyrosine in the cytosol. Protein-tyrosine-phosphate phosphohydrolase (EC 3.1.3.48), no gene assigned.
- S-Adenosyl-L-methionine + Protein glutamate → S-Adenosyl-homocysteine + Protein glutamate methyl ester in the cytosol. S-Adenosyl-L-methionine:protein-L-glutamate O-methyltransferase (EC 2.1.1.80), no gene assigned.
- H2O + Protein glutamate methyl ester ⇌ H+ + Methanol + Protein glutamate in the cytosol. Protein-L-glutamate-O4-methyl-ester acylhydrolase (EC 3.1.1.61), no gene assigned.